L-leucine biosynthesis in Acinetobacter equi

Class: Amino-acid biosynthesis. Proteins placed by automatic annotation (unreviewed entries).

Sub-pathway: L-leucine from 3-methyl-2-oxobutanoate
Step 1 of 4: 2-isopropylmalate synthase (EC 2.3.3.13). Genes: leuA (AOY20_01780, A0A0N9VLY2)
  3-methyl-2-oxobutanoate + acetyl-CoA + H2O = (2S)-2-isopropylmalate + CoA + H(+) [RHEA:21524]
Step 2 of 4: 3-isopropylmalate dehydratase (EC 4.2.1.33). Genes: leuD (AOY20_05775, A0A0N9W0J2), leuC (AOY20_05770, A0A0N9W0M7)
  (2R,3S)-3-isopropylmalate = (2S)-2-isopropylmalate [RHEA:32287]
Step 3 of 4: 3-isopropylmalate dehydrogenase (EC 1.1.1.85). Genes: leuB (AOY20_05785, A0A0N9VD95)
  (2R,3S)-3-isopropylmalate + NAD(+) = 4-methyl-2-oxopentanoate + CO2 + NADH [RHEA:32271]
Step 4 of 4: branched-chain-amino-acid transaminase (EC 2.6.1.42). Genes: ilvE (AOY20_06445, A0A0N9W2H8)
  L-valine + 2-oxoglutarate = 3-methyl-2-oxobutanoate + L-glutamate [RHEA:24813]
  L-leucine + 2-oxoglutarate = 4-methyl-2-oxopentanoate + L-glutamate [RHEA:18321]
  L-isoleucine + 2-oxoglutarate = (S)-3-methyl-2-oxopentanoate + L-glutamate [RHEA:24801]
